Path2Models BMID000000141102: Glycolysis / Gluconeogenesis
Organism: Pelotomaculum thermopropionicum (strain DSM 13744 / JCM 10971 / SI)
37 reactions and 46 genes.
The model assigns no subsystems; reactions are grouped by the KEGG pathway of their KEGG reaction, so a group may be only a fragment of its pathway. Arrows are two-way because the pipeline did not curate directions.

1. D-fructose-1,6-bisphosphate D-glyceraldehyde-3-phosphate-lyase (glycerone-phosphate-forming) (MNXR2184_i), EC 4.1.2.13
   D-fructofuranose 1,6-bisphosphate(4-) <=> D-glyceraldehyde 3-phosphate + glycerone phosphate  (intracellular)
   Genes: PTH_0932 or PTH_2838

2. D-glyceraldehyde-3-phosphate:NAD+ oxidoreductase (phosphorylating) (MNXR2549_i), EC 1.2.1.12, 1.2.1.13, 1.2.1.59
   H(+) + NADH(2-) + 3-phosphonato-D-glyceroyl phosphate(4-) <=> D-glyceraldehyde 3-phosphate + NAD(+) + phosphate  (intracellular)
   Genes: PTH_1007 or PTH_2723

3. D-glyceraldehyde-3-phosphate aldose-ketose-isomerase (MNXR5115_i), EC 5.3.1.1
   glycerone phosphate <=> D-glyceraldehyde 3-phosphate  (intracellular)
   Genes: PTH_2721

4. D-glyceraldehyde-3-phosphate:ferredoxin oxidoreductase (MNXR8399_i), EC 1.2.7.5, 1.2.7.6
   2 H(+) + 3-phospho-D-glycerate + 2 reduced ferredoxin <=> 2 oxidized ferredoxin + H2O + D-glyceraldehyde 3-phosphate  (intracellular)
   Genes: PTH_0610 or PTH_0852 or PTH_0921 or PTH_2604 or PTH_2897

5. D-glyceraldehyde-3-phosphate:NADP+ oxidoreductase (phosphorylating) (MNXR2550_i), EC 1.2.1.13, 1.2.1.59
   H(+) + 3-phosphonato-D-glyceroyl phosphate(4-) + NADPH <=> NADP(+) + D-glyceraldehyde 3-phosphate + phosphate  (intracellular)
   Genes: PTH_1007 or PTH_2723

6. D-glyceraldehyde 3-phosphate:NADP+ oxidoreductase (MNXR6972_i), EC 1.2.1.9
   H2O + NADP(+) + D-glyceraldehyde 3-phosphate <=> 2 H(+) + 3-phospho-D-glycerate + NADPH  (intracellular)
   Genes: PTH_0610 or PTH_0852 or PTH_0921 or PTH_2604 or PTH_2897

7. 2-Phospho-D-glycerate 2,3-phosphomutase (MNXR4195_i), EC 5.4.2.1, 5.4.2.4
   3-phospho-D-glycerate <=> 2-phospho-D-glycerate  (intracellular)
   Genes: PTH_0689 or PTH_1598 or PTH_2720

8. 2-phospho-D-glycerate hydro-lyase (phosphoenolpyruvate-forming) (MNXR1898_i), EC 4.2.1.11
   H2O + phosphoenolpyruvate <=> 2-phospho-D-glycerate  (intracellular)
   Genes: PTH_2718 or PTH_2719

9. ATP:3-phospho-D-glycerate 1-phosphotransferase (MNXR4189_i), EC 2.7.2.3
   3-phosphonato-D-glyceroyl phosphate(4-) + ADP <=> 3-phospho-D-glycerate + ATP  (intracellular)
   Genes: PTH_2722

10. Ethanol:NADP+ oxidoreductase (MNXR649_i), EC 1.1.1.1, 1.1.1.184, 1.1.1.191, 1.1.1.2, 1.1.1.21, 1.1.1.215, 1.1.1.263, 1.1.1.265, 1.1.1.283, 1.1.1.71, 1.1.1.72, 1.1.1.79, 1.1.1.91
   H(+) + NADPH + acetaldehyde <=> ethanol + NADP(+)  (intracellular)
   Genes: PTH_0606 or PTH_1584

11. ethanol:NAD+ oxidoreductase (MNXR648_i), EC 1.1.1.1, 1.1.1.6, 1.1.1.71, 1.1.1.78
   H(+) + NADH(2-) + acetaldehyde <=> ethanol + NAD(+)  (intracellular)
   Genes: PTH_0606 or PTH_1584

12. ethanol:cytochrome c oxidoreductase (MNXR59803_i), EC 1.1.2.8
   2 H(+) + 2 ferrocytochrome c + acetaldehyde <=> 2 ferricytochrome c + ethanol  (intracellular)
   Genes: PTH_0606 or PTH_1584

13. ethanol:cytochrome c oxidoreductase (MNXR61040_i), EC 1.1.2.7
   2 H(+) + 2 a reduced cytochrome cL + acetaldehyde <=> ethanol + 2 Cytochrome cL  (intracellular)
   Genes: PTH_0606 or PTH_1584

14. (S)-Lactate:NAD+ oxidoreductase (MNXR3215_i), EC 1.1.1.27
   H(+) + NADH(2-) + pyruvate <=> (S)-lactate + NAD(+)  (intracellular)
   Genes: PTH_0747

15. enzyme N6-(dihydrolipoyl)lysine:NAD+ oxidoreductase (MNXR60456_i), EC 1.8.1.4
   H(+) + NADH(2-) + Enzyme N6-(lipoyl)lysine <=> dihydrolipoylprotein + NAD(+)  (intracellular)
   Genes: PTH_0056 or PTH_0057 or PTH_0845 or PTH_0846 or PTH_0847 or PTH_0848 or PTH_1204 or PTH_1205 or PTH_1206 or PTH_1207

16. pyruvate:ferredoxin 2-oxidoreductase (CoA-acetylating) (MNXR56605_i), EC 1.2.7.-, 1.2.7.1
   H(+) + CO(2) + reduced ferredoxin + acetyl-CoA(4-) <=> CoA + oxidized ferredoxin + pyruvate  (intracellular)
   Genes: PTH_2436 or PTH_1369

17. ATP:pyruvate 2-O-phosphotransferase (MNXR4545_i), EC 2.7.1.40
   pyruvate + ATP <=> H(+) + ADP + phosphoenolpyruvate  (intracellular)
   Genes: PTH_2214 or PTH_0199 or PTH_2376 or PTH_2377

18. ATP:oxaloacetate carboxy-lyase (transphosphorylating;phosphoenolpyruvate-forming) (MNXR4383_i), EC 4.1.1.49
   CO(2) + ADP + phosphoenolpyruvate <=> ATP + oxaloacetate  (intracellular)
   Genes: PTH_1008

19. GTP:oxaloacetate carboxy-lyase (adding GTP;phosphoenolpyruvate-forming) (MNXR55831_i), EC 4.1.1.32
   H(+) + oxaloacetate + GTP <=> CO(2) + GDP(2-) + phosphoenolpyruvate  (intracellular)
   Genes: PTH_1008

20. pyruvate:thiamin diphosphate acetaldehydetransferase (decarboxylating) (MNXR59103_i), EC 1.2.4.1, 2.2.1.6, 4.1.1.1
   H(+) + H(+) + pyruvate + Thiamine diphosphate <=> CO(2) + 2-Hydroxyethyl-ThPP  (intracellular)
   Genes: PTH_0527 or PTH_0528 or PTH_0530 or PTH_0736

21. ITP:oxaloacetate carboxy-lyase (adding ITP; phosphoenolpyruvate-forming) (MNXR57656_i), EC 4.1.1.32, 4.1.1.49
   H(+) + CO(2) + phosphoenolpyruvate + IDP <=> ITP(3-) + oxaloacetate  (intracellular)
   Genes: PTH_1008

22. ATP:D-fructose-6-phosphate 1-phosphotransferase (MNXR39694_i), EC 2.7.1.11
   H(+) + D-fructofuranose 1,6-bisphosphate(4-) + ADP <=> ATP + beta-D-fructofuranose 6-phosphate(2-)  (intracellular)
   Genes: PTH_1386 or PTH_2215 or PTH_0932

23. D-Fructose-1,6-bisphosphate 1-phosphohydrolase (MNXR39683_i), EC 3.1.3.11
   H2O + D-fructofuranose 1,6-bisphosphate(4-) <=> beta-D-fructofuranose 6-phosphate(2-) + phosphate  (intracellular)
   Genes: PTH_0932 or PTH_1386 or PTH_2215

24. alpha-D-Glucose 6-phosphate ketol-isomerase (MNXR35757_i), EC 5.3.1.9
   beta-D-fructofuranose 6-phosphate(2-) <=> alpha-D-glucose 6-phosphate(2-)  (intracellular)
   Genes: PTH_2731

25. alpha-D-Glucose 1-phosphate 1,6-phosphomutase (MNXR34277_i), EC 5.4.2.10, 5.4.2.2, 5.4.2.5, 5.4.2.6, 5.4.2.8
   alpha-D-glucose 6-phosphate(2-) <=> alpha-D-glucose 1-phosphate(2-)  (intracellular)
   Genes: PTH_0398

26. alpha-D-Glucose 6-phosphate ketol-isomerase (MNXR6501_i), EC 5.1.3.15, 5.3.1.9
   alpha-D-glucose 6-phosphate(2-) <=> beta-D-glucose 6-phosphate(2-)  (intracellular)
   Genes: PTH_2731

27. D-glucose-6-phosphate aldose-ketose-isomerase (MNXR31472_i), EC 5.3.1.9
   beta-D-fructofuranose 6-phosphate(2-) <=> beta-D-glucose 6-phosphate(2-)  (intracellular)
   Genes: PTH_2731

28. ATP:beta-D-glucose 6-phosphotransferase (MNXR5673_i), EC 2.7.1.1, 2.7.1.2
   H(+) + beta-D-glucose 6-phosphate(2-) + ADP <=> beta-D-glucose + ATP  (intracellular)
   Genes: PTH_2734

29. Polyphosphate:D-glucose 6-phosphotransferase (MNXR14975_i), EC 2.7.1.63
   beta-D-glucose + an oligophosphate <=> an oligophosphate + beta-D-glucose 6-phosphate(2-)  (intracellular)
   Genes: PTH_2734

30. Polyphosphate:D-glucose 6-phosphotransferase (MNXR14977_i), EC 2.7.1.63
   an oligophosphate + alpha-D-glucose <=> an oligophosphate + alpha-D-glucose 6-phosphate(2-)  (intracellular)
   Genes: PTH_2734

31. ATP:alpha-D-glucose 6-phosphotransferase (MNXR14890_i), EC 2.7.1.1, 2.7.1.2
   H(+) + alpha-D-glucose 6-phosphate(2-) + ADP <=> ATP + alpha-D-glucose  (intracellular)
   Genes: PTH_2734

32. alpha-D-Glucose 6-phosphate phosphohydrolase (MNXR14892_i), EC 3.1.3.9
   H2O + alpha-D-glucose 6-phosphate(2-) <=> phosphate + alpha-D-glucose  (intracellular)
   Genes: PTH_2734

33. ADP:D-glucose 6-phosphotransferase (MNXR18584_i), EC 2.7.1.147
   H(+) + AMP + alpha-D-glucose 6-phosphate(2-) <=> ADP + alpha-D-glucose  (intracellular)
   Genes: PTH_2734

34. ADP:D-glucose 6-phosphotransferase (MNXR18585_i), EC 2.7.1.147
   H(+) + AMP + beta-D-glucose 6-phosphate(2-) <=> beta-D-glucose + ADP  (intracellular)
   Genes: PTH_2734

35. ADP:D-fructose-6-phosphate 1-phosphotransferase (MNXR39702_i), EC 2.7.1.146
   H(+) + AMP + D-fructofuranose 1,6-bisphosphate(4-) <=> ADP + beta-D-fructofuranose 6-phosphate(2-)  (intracellular)
   Genes: PTH_0932 or PTH_1386 or PTH_2215

36. Acetate:CoA ligase (AMP-forming) (MNXR453_i), EC 6.2.1.1
   diphosphate(3-) + AMP + acetyl-CoA(4-) <=> CoA + acetate + ATP  (intracellular)
   Genes: PTH_2131

37. Acetate:CoA ligase (ADP-forming) (MNXR9724_i), EC 6.2.1.13
   CoA + acetate + ATP <=> acetyl-CoA(4-) + ADP + phosphate  (intracellular)
   Genes: PTH_2131